1,6-anhydro-N-acetylmuramate degradation in Rhodovulum kholense

Class: Amino-sugar metabolism. Proteins placed by automatic annotation (unreviewed entries).

Member: anhydro-N-acetylmuramic acid kinase (EC 2.7.1.170). Genes: anmK (C8N38_10564, A0A8E2VMB2)
  1,6-anhydro-N-acetyl-beta-muramate + ATP + H2O = N-acetyl-D-muramate 6-phosphate + ADP + H(+) [RHEA:24952]
